# Tryptophan metabolism - Pseudomonas kermanshahensis
KEGG pathway pkm00380
Organism: Pseudomonas kermanshahensis (Prokaryotes > Bacteria > other Gammaproteobacteria > Pseudomonas)
Projected from a reference pathway through KEGG orthologs, so not all of it need apply to this organism.
Only part of this genome's gene assignments is listed here.
Class: Metabolism > Amino acid metabolism

## Reactions
5-Hydroxy-L-tryptophan => Serotonin. 5-Hydroxy-L-tryptophan <=> Serotonin + CO2 (R02701, EC 4.1.1.28). Catalysed by aromatic-L-amino-acid/L-tryptophan decarboxylase: PZ739_09865.
L-Tryptophan => Tryptamine. L-Tryptophan <=> Tryptamine + CO2 (R00685, EC 4.1.1.105, 4.1.1.28). Catalysed by aromatic-L-amino-acid/L-tryptophan decarboxylase: PZ739_09865.
3-Hydroxyanthranilate => Cinnavalininate. 2 3-Hydroxyanthranilate + 4 Oxygen <=> Cinnavalininate + 2 Superoxide + 2 Hydrogen peroxide + 2 H+ (R02670, EC 1.11.1.21, 1.11.1.6). Catalysed by catalase: katE (PZ739_00445), PZ739_02505, PZ739_12660; catalase-peroxidase: katG (PZ739_16370).
Indole-3-acetaldehyde => Indole-3-acetate. Indole-3-acetaldehyde + NAD+ + H2O <=> Indole-3-acetate + NADH + H+ (R02678, EC 1.2.1.3). Catalysed by aldehyde dehydrogenase (NAD+): PZ739_14405, PZ739_27650.
(Indol-3-yl)acetamide => Indole-3-acetate. (Indol-3-yl)acetamide + H2O <=> Indole-3-acetate + Ammonia (R03096, EC 3.5.1.4). Catalysed by amidase: PZ739_11565, PZ739_12845, PZ739_15105, PZ739_16445.
3-Indoleacetonitrile => Indole-3-acetate. 3-Indoleacetonitrile + 2 H2O <=> Indole-3-acetate + Ammonia (R03093, EC 3.5.5.1). Catalysed by nitrilase: PZ739_27670.
3-Hydroxykynurenamine => 4,8-Dihydroxyquinoline. 3-Hydroxykynurenamine + Oxygen <=> 4,8-Dihydroxyquinoline + Ammonia + Hydrogen peroxide (R04907, EC 1.4.3.4). Catalysed by monoamine oxidase: PZ739_14805, PZ739_25605.
2-Oxoadipate => Glutaryl-CoA. 2-Oxoadipate + CoA + NAD+ <=> Glutaryl-CoA + CO2 + NADH + H+ (R01933, EC 1.2.1.-). Catalysed by dihydrolipoyl dehydrogenase: lpdA (PZ739_19525), lpdA (PZ739_20560), lpdA (PZ739_27620); 2-oxoglutarate dehydrogenase E2 component (dihydrolipoamide succinyltransferase): odhB (PZ739_19530).
Glutaryl-CoA => Crotonoyl-CoA. Glutaryl-CoA + Electron-transferring flavoprotein <=> Crotonoyl-CoA + Reduced electron-transferring flavoprotein + CO2 (R02488, EC 1.3.8.6). Catalysed by glutaryl-CoA dehydrogenase: PZ739_00675.
Crotonoyl-CoA => (S)-3-Hydroxybutanoyl-CoA. (S)-3-Hydroxybutanoyl-CoA <=> Crotonoyl-CoA + H2O (R03026, EC 4.2.1.17). Catalysed by enoyl-CoA hydratase: PZ739_08665, PZ739_11595, PZ739_14300; 3-hydroxyacyl-CoA dehydrogenase / enoyl-CoA hydratase / 3-hydroxybutyryl-CoA epimerase / enoyl-CoA isomerase: fadB (PZ739_08225).
(S)-3-Hydroxybutanoyl-CoA => Acetoacetyl-CoA. (S)-3-Hydroxybutanoyl-CoA + NAD+ <=> Acetoacetyl-CoA + NADH + H+ (R01975, EC 1.1.1.35). Catalysed by 3-hydroxyacyl-CoA dehydrogenase / enoyl-CoA hydratase / 3-hydroxybutyryl-CoA epimerase / enoyl-CoA isomerase: fadB.
Acetoacetyl-CoA => Acetyl-CoA. 2 Acetyl-CoA <=> CoA + Acetoacetyl-CoA (R00238, EC 2.3.1.16, 2.3.1.9). Catalysed by acetyl-CoA C-acetyltransferase: PZ739_03020, PZ739_08655, PZ739_10200, PZ739_11155, PZ739_11210, PZ739_11750, PZ739_11770, PZ739_23790.
5-Hydroxykynurenine => 5-Hydroxykynurenamine. 5-Hydroxykynurenamine + CO2 <=> 5-Hydroxykynurenine (R04909, EC 4.1.1.28). Catalysed by aromatic-L-amino-acid/L-tryptophan decarboxylase: PZ739_09865.
5-Hydroxykynurenamine => 4,6-Dihydroxyquinoline. 5-Hydroxykynurenamine + H2O + Oxygen <=> 4,6-Dihydroxyquinoline + Ammonia + Hydrogen peroxide + H2O (R04908, EC 1.4.3.4). Catalysed by monoamine oxidase: PZ739_14805, PZ739_25605.
Serotonin => 5-Hydroxyindoleacetaldehyde. Serotonin + H2O + Oxygen <=> 5-Hydroxyindoleacetaldehyde + Ammonia + Hydrogen peroxide (R02908, EC 1.4.3.4). Catalysed by monoamine oxidase: PZ739_14805, PZ739_25605.
5-Hydroxyindoleacetaldehyde => 5-Hydroxyindoleacetate. 5-Hydroxyindoleacetaldehyde + NAD+ + H2O <=> 5-Hydroxyindoleacetate + H+ + NADH (R04903, EC 1.2.1.3). Catalysed by aldehyde dehydrogenase (NAD+): PZ739_14405, PZ739_27650.
Tryptamine => Indole-3-acetaldehyde. Tryptamine + H2O + Oxygen <=> Indole-3-acetaldehyde + Ammonia + Hydrogen peroxide (R02173, EC 1.4.3.4). Catalysed by monoamine oxidase: PZ739_14805, PZ739_25605.
